Organism: Pseudoxanthomonas broegbernensis. Proteins placed by automatic annotation (unreviewed entries).

Member: cytochrome-c oxidase (EC 7.1.1.9). Genes: ctaD (B1992_13155, A0A7V8GKL1), ccoN (B1992_03840, A0A7V8K7Z7)
  4 Fe(II)-[cytochrome c] + O2 + 8 H(+)(in) = 4 Fe(III)-[cytochrome c] + 2 H2O + 4 H(+)(out) [RHEA:11436]
Other members. Genes: ccoP (B1992_03825, A0A7V8GNH7)

Pathway: oxidative phosphorylation (energy metabolism) in Pseudoxanthomonas broegbernensis.
